Organism: Rhodobacter sphaeroides 2.4.1
Source: GCF_000012905Cyc 28.1 (computationally predicted pathway/genome database)

Reactions in order:
1. glycerone phosphate + NAD(P)H + H+ => sn-glycerol 3-phosphate + NAD(P)+ (EC 1.1.1.94)
   enzyme: Putative glycerol-3-phosphate dehydrogenase (NAD(P)+), encoded by RSP_1510
2. an acyl-[acyl-carrier protein] + sn-glycerol 3-phosphate => a 2-lysophosphatidate + a soluble [acyl-carrier protein] (EC 2.3.1.15)
   enzyme: phosphate:acyl-(acyl carrier protein) acyltransferase, encoded by plsX (RSP_2613)
   enzyme: acyl-phosphate glycerol-3-phosphate acyltransferase, encoded by RSP_1004
3. an acyl-[acyl-carrier protein] + a 2-lysophosphatidate => a phosphatidate + a soluble [acyl-carrier protein] (EC 2.3.1.51)
   enzyme: lyso-ornithine lipid acyltransferase, encoded by RSP_3827
   enzyme: Phospholipid/glycerol acyltransferase, encoded by RSP_0735
4. CTP + a phosphatidate + H+ => a CDP-diacylglycerol + diphosphate (EC 2.7.7.41)
   enzyme: Phosphatidate cytidylyltransferase, encoded by cdsA (RSP_2708)

Genes (6): RSP_1510, plsX, RSP_1004, RSP_3827, RSP_0735, cdsA

Pathway name: CDP-diacylglycerol biosynthesis II

Identifier: PWY0-1319
Pathway class: CDP-diacylglycerol Biosynthesis
Part of: phosphatidylglycerol biosynthesis I (plastidic)
Evidence: computational
